Organism: Clostridium intestinale URNW. Proteins placed by automatic annotation (unreviewed entries).

Sub-pathway: D-glyceraldehyde 3-phosphate and glycerone phosphate from D-tagatose 6-phosphate
Step 1 of 2: tagatose-6-phosphate kinase (EC 2.7.1.144). Genes: CINTURNW_3862 (U2NJ59)
  D-tagatofuranose 6-phosphate + ATP = D-tagatofuranose 1,6-bisphosphate + ADP + H(+) [RHEA:12420]

Pathway: D-tagatose 6-phosphate degradation (carbohydrate metabolism) in Clostridium intestinale URNW.
